A KEGG organism pathway
Organism: Paenibacillus borealis (Prokaryotes > Bacteria > Bacilli > Paenibacillus)
Genes are placed on KEGG's reference pathway by orthology. The organism may not use every step.

Genes:
PBOR_21505: flagellar hook-basal body protein FliE [K02408]
PBOR_21500: flagellar M-ring protein FliF [K02409]
PBOR_21495: flagellar motor switch protein FliG [K02410]
PBOR_21490: flagellar biosynthesis protein [K02411]
fliI (PBOR_21485): ATP synthase [K02412; EC 7.4.2.8]
PBOR_21480: flagellar export protein FliJ [K02413]
PBOR_21445: flagellar basal body protein FliL [K02415]
PBOR_21440: flagellar motor switch protein FliM [K02416]
PBOR_21435: flagellar motor switch protein FliN [K02417]
PBOR_21425: flagellar protein [K02418]
PBOR_21420: flagellar biosynthesis protein flip [K02419]
PBOR_21415: flagellar biosynthesis protein FliQ [K02420]
PBOR_21410: flagellar biosynthesis protein FliR [K02421]
flhA (PBOR_21400): flagellar biosynthesis protein FlhA [K02400]
PBOR_21405: flagellar biosynthesis protein FlhB [K02401]
PBOR_21515: flagellar basal-body rod protein FlgB [K02387]
PBOR_21510: flagellar basal body rod protein FlgC [K02388]
PBOR_21465: flagellar hook capping protein [K02389]
flgG (PBOR_21455): flagellar basal body rod protein FlgG [K02390]
PBOR_33705: flagellar basal body rod protein [K02391]
PBOR_33700: flagellar basal body rod protein FlgG [K02392]
PBOR_33580: flagellar hook protein FlgK [K02396]
PBOR_33575: flagellar hook protein FlgL [K02397]
PBOR_33550: flagellin [K02406]
PBOR_33505: hypothetical protein [K02407]
PBOR_33500: flagellar biosynthesis protein FliS [K02422]
PBOR_00475: flagellar motor protein MotA [K02556]
PBOR_33225: flagellar motor protein MotA [K02556]
PBOR_00470: flagellar motor protein MotB [K02557]
PBOR_33230: flagellar motor protein [K02557]
PBOR_33590: flagellar synthesis anti-sigma-D factor [K02398]
PBOR_16210: amino acid ABC transporter substrate-binding protein [K02424]
PBOR_27980: amino acid ABC transporter substrate-binding protein [K02424]
PBOR_27415: RNA polymerase sigma factor RpoD [K03086]
PBOR_21355: RNA polymerase sigma factor SigD [K02405]

The pathway described above: Flagellar assembly - Paenibacillus borealis
KEGG pathway pbd02040
Class: Cellular Processes > Cell motility
